Organism: Daucus carota
Source: MapMan bin assignment (PLAZA 5.0)

Genes assigned to this bin (2):
- DCAR_024095
- DCAR_031202

MapMan bin: Cellular respiration > oxidative phosphorylation > NADH dehydrogenase complex > non-core modules > component P1
Identifier: 2.4.1.4.8
Parent bin: Cellular respiration > oxidative phosphorylation > NADH dehydrogenase complex > non-core modules
